Pathway: Alanine, aspartate and glutamate metabolism - Thermochaetoides thermophila
KEGG pathway cthr00250
Organism: Thermochaetoides thermophila (Eukaryotes > Fungi > Ascomycetes > Sordariomycetes)
Derived from the reference map by orthology, which does not show that the pathway is active here.
Class: Metabolism > Amino acid metabolism

GABA (gamma-Aminobutyrate) shunt (module M00027, complete in this genome)
1) L-Glutamate => 4-Aminobutanoate. L-Glutamate <=> 4-Aminobutanoate + CO2 (R00261, EC 4.1.1.15). Catalysed by glutamate decarboxylase: CTHT_0008220, CTHT_0017170, CTHT_0015750.
2) 4-Aminobutanoate <=> Succinate semialdehyde. 4-Aminobutanoate + 2-Oxoglutarate <=> Succinate semialdehyde + L-Glutamate (R01648, EC 2.6.1.19). Catalysed by 4-aminobutyrate aminotransferase / (S)-3-amino-2-methylpropionate transaminase: CTHT_0025770.
3) Succinate semialdehyde => Succinate. Succinate semialdehyde + NAD+ + H2O <=> Succinate + NADH + H+ (R00713, EC 1.2.1.16). Catalysed by succinate-semialdehyde dehydrogenase / glutarate-semialdehyde dehydrogenase: CTHT_0073510. Alternatively: Succinate semialdehyde + NADP+ + H2O <=> Succinate + NADPH + H+ (R00714, EC 1.2.1.16, 1.2.1.79). Catalysed by succinate-semialdehyde dehydrogenase / glutarate-semialdehyde dehydrogenase: CTHT_0073510.

Further reactions
* L-Glutamate <=> Ammonia + 2-Oxoglutarate. L-Glutamate + NAD+ + H2O <=> 2-Oxoglutarate + Ammonia + NADH + H+ (R00243, EC 1.4.1.2). Catalysed by glutamate dehydrogenase: CTHT_0027020.
* L-Glutamine + 2-Oxoglutarate => L-Glutamate. 2 L-Glutamate + NAD+ <=> L-Glutamine + 2-Oxoglutarate + NADH + H+ (R00093, EC 1.4.1.14). Catalysed by glutamate synthase (NADH): CTHT_0008270.
* L-Glutamate <=> Ammonia + 2-Oxoglutarate. L-Glutamate + NADP+ + H2O <=> 2-Oxoglutarate + Ammonia + NADPH + H+ (R00248, EC 1.4.1.4). Catalysed by glutamate dehydrogenase (NADP+): CTHT_0027970.
* L-Glutamate => L-Glutamine. ATP + L-Glutamate + Ammonia <=> ADP + Orthophosphate + L-Glutamine (R00253, EC 6.3.1.2). Catalysed by glutamine synthetase: CTHT_0003770, CTHT_0010780, CTHT_0062540.
* L-Glutamine => Ammonia + L-Glutamate. L-Glutamine + H2O <=> L-Glutamate + Ammonia (R00256, EC 6.3.5.5). Catalysed by carbamoyl-phosphate synthase large subunit: CTHT_0009410; carbamoyl-phosphate synthase small subunit: CTHT_0034460; carbamoyl-phosphate synthase / aspartate carbamoyltransferase: CTHT_0032600.
* L-Glutamine => Carbamoyl phosphate. 2 ATP + L-Glutamine + HCO3- + H2O <=> 2 ADP + Orthophosphate + L-Glutamate + Carbamoyl phosphate (R00575, EC 6.3.5.5). Catalysed by carbamoyl-phosphate synthase large subunit: CTHT_0009410; carbamoyl-phosphate synthase small subunit: CTHT_0034460; carbamoyl-phosphate synthase / aspartate carbamoyltransferase: CTHT_0032600.
* 2-Oxoglutaramate => 2-Oxoglutarate. 2-Oxoglutaramate + H2O <=> 2-Oxoglutarate + Ammonia (R00269, EC 3.5.1.3). Catalysed by omega-amidase: CTHT_0062560.
* L-Glutamine => D-Glucosamine 6-phosphate. L-Glutamine + D-Fructose 6-phosphate <=> L-Glutamate + D-Glucosamine 6-phosphate (R00768, EC 2.6.1.16). Catalysed by glutamine---fructose-6-phosphate transaminase (isomerizing): CTHT_0003740.
* L-Glutamine => 5-Phosphoribosylamine. 5-Phosphoribosylamine + Diphosphate + L-Glutamate <=> L-Glutamine + 5-Phospho-alpha-D-ribose 1-diphosphate + H2O (R01072, EC 2.4.2.14). Catalysed by amidophosphoribosyltransferase: CTHT_0062440.
* (S)-1-Pyrroline-5-carboxylate <=> L-Glutamate. (S)-1-Pyrroline-5-carboxylate + NAD+ + 2 H2O <=> L-Glutamate + NADH + H+ (R00707, EC 1.2.1.88). Catalysed by 1-pyrroline-5-carboxylate dehydrogenase: CTHT_0060010.
* (S)-1-Pyrroline-5-carboxylate <=> L-Glutamate. (S)-1-Pyrroline-5-carboxylate + NADP+ + 2 H2O <=> L-Glutamate + NADPH + H+ (R00708, EC 1.2.1.88). Catalysed by 1-pyrroline-5-carboxylate dehydrogenase: CTHT_0060010.
* L-Alanine <=> Pyruvate. L-Alanine + 2-Oxoglutarate <=> Pyruvate + L-Glutamate (R00258, EC 2.6.1.2). Catalysed by alanine transaminase: CTHT_0044020.
* L-Alanine => Pyruvate. L-Alanine + Glyoxylate <=> Pyruvate + Glycine (R00369, EC 2.6.1.44). Catalysed by alanine-glyoxylate transaminase / serine-glyoxylate transaminase / serine-pyruvate transaminase: CTHT_0002380.
* 2-Oxosuccinamate => Oxaloacetate. 2-Oxosuccinamate + H2O <=> Oxaloacetate + Ammonia (R00348, EC 3.5.1.3). Catalysed by omega-amidase: CTHT_0062560.
* L-Aspartate <=> Oxaloacetate. L-Aspartate + 2-Oxoglutarate <=> Oxaloacetate + L-Glutamate (R00355, EC 2.6.1.1). Catalysed by aspartate aminotransferase, cytoplasmic: CTHT_0031520; aspartate aminotransferase, mitochondrial: CTHT_0000600.
* L-Asparagine => L-Aspartate. L-Asparagine + H2O <=> L-Aspartate + Ammonia (R00485, EC 3.5.1.1). Catalysed by L-asparaginase: CTHT_0041660.
* L-Aspartate <=> L-Asparagine. ATP + L-Aspartate + L-Glutamine + H2O <=> AMP + Diphosphate + L-Asparagine + L-Glutamate (R00578, EC 6.3.5.4). Catalysed by asparagine synthase (glutamine-hydrolysing): CTHT_0063130.
* L-Aspartate => N6-(1,2-Dicarboxyethyl)-AMP. GTP + IMP + L-Aspartate <=> GDP + Orthophosphate + N6-(1,2-Dicarboxyethyl)-AMP (R01135, EC 6.3.4.4). Catalysed by adenylosuccinate synthase: CTHT_0026290.
* N6-(1,2-Dicarboxyethyl)-AMP => Fumarate. N6-(1,2-Dicarboxyethyl)-AMP <=> Fumarate + AMP (R01083, EC 4.3.2.2). Catalysed by adenylosuccinate lyase: CTHT_0024020.
* L-Aspartate => N-Carbamoyl-L-aspartate. Carbamoyl phosphate + L-Aspartate <=> Orthophosphate + N-Carbamoyl-L-aspartate (R01397, EC 2.1.3.2). Catalysed by carbamoyl-phosphate synthase / aspartate carbamoyltransferase: CTHT_0032600.
* N-(L-Arginino)succinate => Fumarate. N-(L-Arginino)succinate <=> Fumarate + L-Arginine (R01086, EC 4.3.2.1). Catalysed by argininosuccinate lyase: CTHT_0047460.

Modules complete in this genome
* GABA (gamma-Aminobutyrate) shunt (M00027)
